Organism: Mus musculus (translated from human by orthology)
Evidence: text mining, prediction, high-throughput screens or automatic expansion of pathway diagrams; not curated as such by hand

Text-mined or predicted regulation:
1. Transcription factors without a cited paper, each regulates transcription of [this gene product]: Ctcf [ARACNe-GTEx, PAZAR, DoRothEA confidence D]; E2f4, Ets1, Foxa1, Tfap2c [PAZAR, DoRothEA confidence D]

Target: Noa1
Identifier: Q9JJG9
Protein name: Nitric oxide-associated protein 1